cardiolipin biosynthesis II

Organism: Zea mays Il14H
Source: MaizeGDB_E2P2_Il14H E2P2 pathway table (computationally predicted pathway/genome database)

Identifier: PWY-5269
Pathway class: Cardiolipin Biosynthesis
Linked pathways: a CDP-diacylglycerol -> CDP-diacylglycerol biosynthesis I
Evidence in the reference record: computational

Summary (from the reference record of this pathway):
a cardiolipin is an anionic membrane phospholipid. Along with phosphatidylglycerol, the anionic lipids are important for the biogenesis and function of membranes. Cardiolipin is present in the plasma membrane of bacteria and in the mitochondrial membrane in eukaryotes. A main difference exists between bacterial and eukaryotic cardiolipin biosynthesis; In bacteria cardiolipin is formed by the condensation of two molecules of a phosphatidylglycerol, while in eukaryotes it is formed from one molecule of a CDP-diacylglycerol and one molecule of a phosphatidylglycerol. In all eukaryotes, cardiolipin biosynthesis occurs in the inner mitochondrial membrane [PMID 15811335]. In mung bean mitochondria, the phosphatidylglycerolphosphate phosphatase activity is much higher than the phosphatidylglycerolphosphate synthase activity, resulting in a quick turn over of phosphatidylglycerolphosphate to phosphatidylglycerol [PMID 12232283]. In fact, phosphatidylglycerolphosphate is not detected in mitochondrial membranes of mung beans. It is noteworthy that, in addition to being synthesized in mitochondria, phosphatidylglycerol may also be imported from the endoplasmic reticulum to serve as the cardiolipin precursor [PMID 12609031]. The reaction catalyzed by phosphatidylglycerolphosphate synthase is the rate-limiting step of cardiolipin biosynthesis.

Reaction steps:
1. a CDP-diacylglycerol + sn-glycerol 3-phosphate => CMP + a phosphatidylglycerophosphate + H+ (EC 2.7.8.5; PHOSPHAGLYPSYN-RXN)
   enzyme: CDP-diacylglycerol--glycerol-3-phosphate 1-phosphatidyltransferase, encoded by Zm00028ab154450
2. a phosphatidylglycerophosphate + H2O => a phosphatidylglycerol + phosphate (EC 3.1.3.27; PGPPHOSPHA-RXN)
   enzyme: phosphatidylglycerophosphatase, encoded by Zm00028ab154210
3. a CDP-diacylglycerol + a phosphatidylglycerol => a cardiolipin + CMP + H+ (EC 2.7.8.41; RXN-8141)
   enzyme: cardiolipin synthase (CMP-forming), encoded by Zm00028ab013210, Zm00028ab035960, Zm00028ab044720, Zm00028ab407470

Genes (6): Zm00028ab154450, Zm00028ab154210, Zm00028ab013210, Zm00028ab035960, Zm00028ab044720, Zm00028ab407470
